# Protein translocation > chloroplast > inner envelope TIC translocation system > translocation channel (Tic110)

Organism: Lactuca sativa
Source: MapMan bin assignment (PLAZA 5.0)

Genes assigned to this bin (1):
- Lsat_1_v5_gn_9_14381

Identifier: 23.1.3.2
Parent bin: Protein translocation > chloroplast > inner envelope TIC translocation system
